A KEGG organism pathway
Organism: Pseudomonas tremae (Prokaryotes > Bacteria > other Gammaproteobacteria > Pseudomonas)
The steps and any description are KEGG's general ones. This genome's genes are matched to them by orthology.
Only part of this genome's gene assignments is listed here.

[Reaction sequence 1]
Step 1: L-Serine => O-Acetyl-L-serine. L-Serine + Acetyl-CoA <=> O-Acetyl-L-serine + CoA (R00586, EC 2.3.1.30). Catalysed by serine O-acetyltransferase: cysE (I9H09_05940), I9H09_09380, I9H09_22480.
Step 2: O-Acetyl-L-serine + Hydrogen sulfide => L-Cysteine. O-Acetyl-L-serine + Hydrogen sulfide <=> L-Cysteine + Acetate (R00897, EC 2.5.1.47). Catalysed by cysteine synthase: cysK (I9H09_16935).

[Reaction sequence 2 (genes listed for only part of it)]
Step 1: Sulfate <=> Adenylyl sulfate. ATP + Sulfate <=> Diphosphate + Adenylyl sulfate (R00529, EC 2.7.7.4). Catalysed by bifunctional enzyme CysN/CysC: cysN (I9H09_19420); sulfate adenylyltransferase subunit 2: cysD (I9H09_19425).
Step 2: Adenylyl sulfate => 3'-Phosphoadenylyl sulfate. ATP + Adenylyl sulfate <=> ADP + 3'-Phosphoadenylyl sulfate (R00509, EC 2.7.1.25). Catalysed by adenylylsulfate kinase: cysC (I9H09_23735); bifunctional enzyme CysN/CysC: cysN.
Step 3: 3'-Phosphoadenylyl sulfate => Sulfite. Reaction R02021.
Step 4: Sulfite <=> Hydrogen sulfide. Reaction R00858 or R00859.

[Further reactions]
3-(Methylthio)propanoyl-CoA => 3-(Methylthio)acryloyl-CoA. 3-(Methylthio)propanoyl-CoA + Acceptor <=> 3-(Methylthio)acryloyl-CoA + Reduced acceptor (R11130, EC 1.3.99.41). Catalysed by 3-(methylsulfanyl)propanoyl-CoA dehydrogenase: I9H09_22875, I9H09_22885.
3'-Phosphoadenylyl sulfate => Adenylyl sulfate. 3'-Phosphoadenylyl sulfate + H2O <=> Adenylyl sulfate + Orthophosphate (R00508, EC 3.1.3.7). Catalysed by 3'(2'), 5'-bisphosphate nucleotidase: cysQ (I9H09_01160).
Thiosulfate => Sulfite. Thiosulfate + Cyanide ion <=> Sulfite + Thiocyanate (R01931, EC 2.8.1.1). Catalysed by thiosulfate/3-mercaptopyruvate sulfurtransferase: I9H09_23240; thiosulfate sulfurtransferase: glpE (I9H09_02095).
L-Homoserine => O-Succinyl-L-homoserine. Succinyl-CoA + L-Homoserine <=> CoA + O-Succinyl-L-homoserine (R01777, EC 2.3.1.46). Catalysed by homoserine O-acetyltransferase/O-succinyltransferase: I9H09_21865.
Alkanesulfonate => Sulfite. Alkanesulfonate + Reduced FMN + Oxygen <=> Aldehyde + FMN + Sulfite + H2O (R07210, EC 1.14.14.5). Catalysed by FMN reductase: ssuE (I9H09_10550); alkanesulfonate monooxygenase: ssuD (I9H09_10475).
Dimethyl sulfone => Methanesulfonic acid. Dimethyl sulfone + 2 Reduced FMN + 2 Oxygen <=> Methanesulfonic acid + Formaldehyde + 2 FMN + 2 H2O (R10203, EC 1.14.14.35). Catalysed by dimethylsulfone monooxygenase: sfnG (I9H09_14270).
Methanesulfonic acid => Sulfite. Methanesulfonic acid + Reduced FMN + Oxygen <=> FMN + Sulfite + H2O + Formaldehyde (R10206, EC 1.14.14.34, 1.14.14.5). Catalysed by FMN reductase: ssuE; alkanesulfonate monooxygenase: ssuD.

[Other genes on the map]
cysT (I9H09_01610): sulfate/thiosulfate transport system permease protein [K02046]
cysW (I9H09_01615): sulfate/thiosulfate transport system permease protein [K02047]

The pathway described above: Sulfur metabolism - Pseudomonas tremae
KEGG pathway ptre00920
Class: Metabolism > Energy metabolism

[Modules complete in this genome]
Cysteine biosynthesis, serine => cysteine (M00021)
Assimilatory sulfate reduction, sulfate => H2S (M00176)
